Organism: Rattus norvegicus (translated from human by orthology)
Modification: methylation

Substrates and sites (the sources may list a subunit or partner of the modifying enzyme):
Q6LED0: Lys28 [SIGNOR; PMID 24987060]

Enzyme: Ezh2